One subsystem of EMBL GEMs Vibrio proteolyticus NBRC 13287, a genome-scale metabolic model of Vibrio proteolyticus NBRC 13287: 15 reactions and 15 genes.
The model file names no subsystems; reactions are grouped by the subsystem or pathway that their identifiers have in BiGG, VMH, KEGG or MetaCyc, so a group may be only a fragment of its pathway.

reaction | equation | compartment | EC | gene rule | PMID
Allantoate amidinohydrolase  reversible | Allantoate + H2O ⇌ (-)-Ureidoglycolate + Urea | cytosol | 3.5.3.4 | WP_021705124.1 | -
Phosphoribosylpyrophosphate synthetase | ATP + Alpha-D-Ribose 5-phosphate ⇌ AMP + H+ + 5-Phospho-alpha-D-ribose 1-diphosphate | cytosol | 2.7.6.1 | WP_021707475.1 | -
ATP phosphoribosyltransferase | ATP + 5-Phospho-alpha-D-ribose 1-diphosphate → Diphosphate + 1-(5-Phosphoribosyl)-ATP | cytosol | 2.4.2.17 | WP_021704091.1 | -
Phosphoribosyl-ATP pyrophosphatase | H2O + 1-(5-Phosphoribosyl)-ATP → H+ + Diphosphate + 1-(5-Phosphoribosyl)-AMP | cytosol | 3.6.1.31 | WP_021704084.1 | -
Phosphoribosyl-AMP cyclohydrolase | H2O + 1-(5-Phosphoribosyl)-AMP → 1-(5-Phosphoribosyl)-5-[(5-phosphoribosylamino)methylideneamino]imidazole-4-carboxamide | cytosol | 3.5.4.19 | WP_021704084.1 | -
1-(5-phosphoribosyl)-5-[(5-phosphoribosylamino)methylideneamino)imidazole-4-carboxamide isomerase | 1-(5-Phosphoribosyl)-5-[(5-phosphoribosylamino)methylideneamino]imidazole-4-carboxamide ⇌ 5-[(5-phospho-1-deoxyribulos-1-ylamino)methylideneamino]-1-(5-phosphoribosyl)imidazole-4-carboxamide | cytosol | 5.3.1.16 | WP_021704086.1 | -
Imidazole-glycerol-3-phosphate synthase | L-Glutamine + 5-[(5-phospho-1-deoxyribulos-1-ylamino)methylideneamino]-1-(5-phosphoribosyl)imidazole-4-carboxamide → 5-Amino-1-(5-Phospho-D-ribosyl)imidazole-4-carboxamide + D-erythro-1-(Imidazol-4-yl)glycerol 3-phosphate + L-Glutamate + H+ | cytosol | 4.1.3.- | WP_021704085.1 and WP_021704087.1 | -
Imidazoleglycerol-phosphate dehydratase | D-erythro-1-(Imidazol-4-yl)glycerol 3-phosphate → H2O + 3-(Imidazol-4-yl)-2-oxopropyl phosphate | cytosol | 4.2.1.19 | WP_021704088.1 | -
Histidinol-phosphate transaminase | L-Glutamate + 3-(Imidazol-4-yl)-2-oxopropyl phosphate → 2-Oxoglutarate + L-Histidinol phosphate | cytosol | 2.6.1.9 | WP_021704089.1 | -
Histidinol-phosphatase | H2O + L-Histidinol phosphate → L-Histidinol + Phosphate | cytosol | 3.1.3.15 | WP_021704088.1 | -
Histidinol dehydrogenase | H2O + L-Histidinol + 2 NAD+ → 3 H+ + L-Histidine + 2 NADH | cytosol | 1.1.1.23 | WP_021704090.1 | -
Histidase r | L-Histidine → Ammonium + Urocanate | cytosol | 4.3.1.3 | WP_021704323.1 or WP_021705474.1 | -
Urocanase | H2O + Urocanate → 4-Imidazolone-5-propanoate | cytosol | 4.2.1.49 | WP_021705475.1 | -
Imidazolonepropionase | H2O + 4-Imidazolone-5-propanoate → H+ + N-Formimidoyl-L-glutamate | cytosol | 3.5.2.7 | WP_021705477.1 | -
Formimidoylglutamase | H+ + H2O + N-Formimidoyl-L-glutamate → L-Glutamate + Formamide | cytosol | 3.5.3.8 | WP_021705476.1 | -

Subsystem: Histidine metabolism